# Polyketide sugar unit biosynthesis - Flavobacterium davisii
KEGG pathway fdv00523
Organism: Flavobacterium davisii (Prokaryotes > Bacteria > Bacteroidota > Flavobacterium)
The steps and any description are KEGG's general ones. This genome's genes are matched to them by orthology.
Only part of this genome's gene assignments is listed here.
Class: Metabolism > Metabolism of terpenoids and polyketides

Reactions:
dTDP-4-oxo-6-deoxy-D-glucose <=> dTDP-4-dehydro-beta-L-rhamnose (R06514, EC 5.1.3.13). Catalysed by dTDP-4-dehydrorhamnose 3,5-epimerase: rfbC (JJC05_09235).
dTDP-4-dehydro-beta-L-rhamnose => dTDP-L-rhamnose. dTDP-L-rhamnose + NADP+ <=> dTDP-4-dehydro-beta-L-rhamnose + NADPH + H+ (R02777, EC 1.1.1.133). Catalysed by dTDP-4-dehydrorhamnose reductase: rfbD (JJC05_09240).
